Predicted complex REPS1-SYNJ1
Organism: Homo sapiens
Complex Portal accession: CPX-15675

Components:
1. SYNJ1 (Polyphosphatidylinositol phosphatase SYNJ1, UniProt O43426)
2. REPS1 (RalBP1-associated Eps domain-containing protein 1, UniProt Q96D71)

hu.MAP: huMAP3_08553.1
Evidence: machine learning method evidence used in automatic assertion (ECO:0008004)